Organism: Pseudomonas silesiensis. Proteins placed by automatic annotation (unreviewed entries).

Sub-pathway: 2-oxobutanoate from L-threonine
Step 1 of 1: threonine ammonia-lyase (EC 4.3.1.19). Genes: ilvA (PMA3_28755, A0A191Z1U4)
  L-threonine = 2-oxobutanoate + NH4(+) [RHEA:22108]

Sub-pathway: L-isoleucine from 2-oxobutanoate
Step 1 of 4: acetolactate synthase (EC 2.2.1.6). Genes: ilvH (PMA3_03580, A0A191YN27), PMA3_03575 (A0A191Z2R7)
  2 pyruvate + H(+) = (2S)-2-acetolactate + CO2 [RHEA:25249]
Step 2 of 4: ketol-acid reductoisomerase (NADP(+)) (EC 1.1.1.86); ketol-acid reductoisomerase [NAD(P)(+)] (EC 1.1.1.383). Genes: ilvC (PMA3_03585, A0A191YNI1)
  (2R)-2,3-dihydroxy-3-methylbutanoate + NADP(+) = (2S)-2-acetolactate + NADPH + H(+) [RHEA:22068]
  (2R,3R)-2,3-dihydroxy-3-methylpentanoate + NADP(+) = (S)-2-ethyl-2-hydroxy-3-oxobutanoate + NADPH + H(+) [RHEA:13493]
Step 3 of 4: dihydroxy-acid dehydratase (EC 4.2.1.9). Genes: ilvD (PMA3_17090, A0A191YVH8), ilvD (PMA3_28635, A0A191Z1L1)
  (2R,3R)-2,3-dihydroxy-3-methylpentanoate = (S)-3-methyl-2-oxopentanoate + H2O [RHEA:27694]
  (2R)-2,3-dihydroxy-3-methylbutanoate = 3-methyl-2-oxobutanoate + H2O [RHEA:24809]
Step 4 of 4: branched-chain-amino-acid transaminase (EC 2.6.1.42). Genes: PMA3_15780 (A0A191YUP7)
  L-leucine + 2-oxoglutarate = 4-methyl-2-oxopentanoate + L-glutamate [RHEA:18321]
  L-valine + 2-oxoglutarate = 3-methyl-2-oxobutanoate + L-glutamate [RHEA:24813]
  L-isoleucine + 2-oxoglutarate = (S)-3-methyl-2-oxopentanoate + L-glutamate [RHEA:24801]
Step 4 of 4: branched-chain-amino-acid transaminase (EC 2.6.1.42). Genes: ilvE (PMA3_24430, A0A191YZJ3)
  L-valine + 2-oxoglutarate = 3-methyl-2-oxobutanoate + L-glutamate [RHEA:24813]
  L-leucine + 2-oxoglutarate = 4-methyl-2-oxopentanoate + L-glutamate [RHEA:18321]
  L-isoleucine + 2-oxoglutarate = (S)-3-methyl-2-oxopentanoate + L-glutamate [RHEA:24801]

Pathway: L-isoleucine biosynthesis (amino-acid biosynthesis) in Pseudomonas silesiensis.
